ZNF747: predicted functional interactions
Reactome functional interaction network. Organism: Homo sapiens.

- ZNF747 has a predicted functional interaction (classifier score) with ZNF707 (0.91), ZNF785 (0.91).